A KEGG organism pathway
Organism: Ereboglobus luteus (Prokaryotes > Bacteria > Verrucomicrobiota > Ereboglobus)
Genes are placed on KEGG's reference pathway by orthology. The organism may not use every step.

[Reactions]
D-Glucose 1-phosphate <=> D-Glucose 6-phosphate (R08639, EC 5.4.2.2). Catalysed by phosphoglucomutase: CKA38_04790.
1D-myo-Inositol 3-phosphate => myo-Inositol. 1D-myo-Inositol 3-phosphate + H2O <=> myo-Inositol + Orthophosphate (R01187, EC 3.1.3.25). Catalysed by myo-inositol-1(or 4)-monophosphatase: CKA38_04125.

Name of this pathway: Streptomycin biosynthesis - Ereboglobus luteus
KEGG pathway elut00521
Class: Metabolism > Biosynthesis of other secondary metabolites
